Glyoxylate Metabolism in Brenneria goodwinii OBR1
Subsystem of EMBL GEMs Brenneria goodwinii OBR1, a genome-scale metabolic model of Brenneria goodwinii OBR1. It holds 3 reactions and 4 genes.
The model file names no subsystems; reactions are grouped by the subsystem or pathway that their identifiers have in BiGG, VMH, KEGG or MetaCyc, so a group may be only a fragment of its pathway.

reaction | equation | compartment | EC | gene rule | PMID
Glycerate kinase | ATP + (R)-Glycerate → 3-Phospho-D-glycerate + ADP + H+ | cytosol | 2.7.1.31 | WP_048637656.1 | -
Glycolate dehydrogenase (NAD) | Glyoxylate + H+ + NADH → Glycolate + NAD+ | cytosol | 1.1.1.79 | ghrB [WP_048636947_1] or WP_048638213.1 or WP_048638297.1 | -
Glycolate dehydrogenase (NADP) | Glyoxylate + H+ + NADPH → Glycolate + NADP+ | cytosol | 1.1.1.79 | ghrB [WP_048636947_1] or WP_048638213.1 | -

Genes: WP_048637656.1, ghrB, WP_048638213.1, WP_048638297.1